# Chloroalkane and chloroalkene degradation - Lacticaseibacillus styriensis
KEGG pathway lsb00625
Organism: Lacticaseibacillus styriensis (Prokaryotes > Bacteria > Bacilli > Lacticaseibacillus)
Derived from the reference map by orthology, which does not show that the pathway is active here.
Only part of this genome's gene assignments is listed here.
Class: Metabolism > Xenobiotics biodegradation and metabolism

[Reactions]
Chloroacetic acid => Glycolate. Chloroacetic acid + H2O <=> Glycolate + Hydrochloric acid (R05287, EC 3.8.1.2). Catalysed by 2-haloacid dehalogenase: LACSTY_001496.
trans-3-Chloro-2-propene-1-ol => trans-3-Chloroallyl aldehyde. trans-3-Chloro-2-propene-1-ol + NAD+ <=> trans-3-Chloroallyl aldehyde + NADH + H+ (R05233, EC 1.1.1.1). Catalysed by acetaldehyde dehydrogenase / alcohol dehydrogenase: adhE (LACSTY_000666).
cis-3-Chloro-2-propene-1-ol => cis-3-Chloroallyl aldehyde. cis-3-Chloro-2-propene-1-ol + NAD+ <=> cis-3-Chloroallyl aldehyde + NADH + H+ (R05234, EC 1.1.1.1). Catalysed by acetaldehyde dehydrogenase / alcohol dehydrogenase: adhE.
